A KEGG organism pathway
Organism: Nitrosomonas stercoris (Prokaryotes > Bacteria > Betaproteobacteria > Nitrosomonas)
The steps and any description are KEGG's general ones. This genome's genes are matched to them by orthology.

## Reaction sequence 1
1) L-Aspartate => 4-Phospho-L-aspartate. ATP + L-Aspartate <=> ADP + 4-Phospho-L-aspartate (R00480, EC 2.7.2.4). Catalysed by aspartate kinase: Nstercoris_02018.
2) 4-Phospho-L-aspartate => L-Aspartate 4-semialdehyde. L-Aspartate 4-semialdehyde + Orthophosphate + NADP+ <=> 4-Phospho-L-aspartate + NADPH + H+ (R02291, EC 1.2.1.11). Catalysed by aspartate-semialdehyde dehydrogenase: Nstercoris_01437.
3) L-Aspartate 4-semialdehyde => (2S,4S)-4-Hydroxy-2,3,4,5-tetrahydrodipicolinate. L-Aspartate 4-semialdehyde + Pyruvate <=> (2S,4S)-4-Hydroxy-2,3,4,5-tetrahydrodipicolinate + H2O (R10147, EC 4.3.3.7). Catalysed by 4-hydroxy-tetrahydrodipicolinate synthase: Nstercoris_00566.
4) (2S,4S)-4-Hydroxy-2,3,4,5-tetrahydrodipicolinate => 2,3,4,5-Tetrahydrodipicolinate. 2,3,4,5-Tetrahydrodipicolinate + NAD+ + H2O <=> (2S,4S)-4-Hydroxy-2,3,4,5-tetrahydrodipicolinate + NADH + H+ (R04198, EC 1.17.1.8). Catalysed by 4-hydroxy-tetrahydrodipicolinate reductase: Nstercoris_00026. Alternatively: 2,3,4,5-Tetrahydrodipicolinate + NADP+ + H2O <=> (2S,4S)-4-Hydroxy-2,3,4,5-tetrahydrodipicolinate + NADPH + H+ (R04199, EC 1.17.1.8). Catalysed by 4-hydroxy-tetrahydrodipicolinate reductase: Nstercoris_00026.
5) 2,3,4,5-Tetrahydrodipicolinate => N-Succinyl-2-L-amino-6-oxoheptanedioate. Succinyl-CoA + 2,3,4,5-Tetrahydrodipicolinate + H2O <=> CoA + N-Succinyl-2-L-amino-6-oxoheptanedioate (R04365, EC 2.3.1.117). Catalysed by 2,3,4,5-tetrahydropyridine-2,6-dicarboxylate N-succinyltransferase: Nstercoris_00931.
6) N-Succinyl-2-L-amino-6-oxoheptanedioate <=> N-Succinyl-LL-2,6-diaminoheptanedioate. N-Succinyl-LL-2,6-diaminoheptanedioate + 2-Oxoglutarate <=> N-Succinyl-2-L-amino-6-oxoheptanedioate + L-Glutamate (R04475, EC 2.6.1.17). Catalysed by acetylornithine/N-succinyldiaminopimelate aminotransferase: Nstercoris_01735; N-succinyldiaminopimelate aminotransferase: Nstercoris_00930.
7) N-Succinyl-LL-2,6-diaminoheptanedioate => LL-2,6-Diaminoheptanedioate. N-Succinyl-LL-2,6-diaminoheptanedioate + H2O <=> Succinate + LL-2,6-Diaminoheptanedioate (R02734, EC 3.5.1.18). Catalysed by succinyl-diaminopimelate desuccinylase: Nstercoris_02249.
8) LL-2,6-Diaminoheptanedioate <=> meso-2,6-Diaminoheptanedioate (R02735, EC 5.1.1.7). Catalysed by diaminopimelate epimerase: Nstercoris_01267.
9) meso-2,6-Diaminoheptanedioate => L-Lysine. meso-2,6-Diaminoheptanedioate <=> L-Lysine + CO2 (R00451, EC 4.1.1.20). Catalysed by diaminopimelate decarboxylase: Nstercoris_01058, Nstercoris_01508.

## Further reactions
- meso-2,6-Diaminoheptanedioate => UDP-N-acetylmuramoyl-L-alanyl-gamma-D-glutamyl-meso-2,6-diaminopimelate. ATP + UDP-N-acetylmuramoyl-L-alanyl-D-glutamate + meso-2,6-Diaminoheptanedioate <=> ADP + Orthophosphate + UDP-N-acetylmuramoyl-L-alanyl-gamma-D-glutamyl-meso-2,6-diaminopimelate (R02788, EC 6.3.2.13). Catalysed by UDP-N-acetylmuramoyl-L-alanyl-D-glutamate--2,6-diaminopimelate ligase: Nstercoris_00729.
- UDP-N-acetylmuramoyl-L-alanyl-gamma-D-glutamyl-meso-2,6-diaminopimelate => UDP-N-acetylmuramoyl-L-alanyl-D-glutamyl-6-carboxy-L-lysyl-D-alanyl-D-alanine. ATP + UDP-N-acetylmuramoyl-L-alanyl-gamma-D-glutamyl-meso-2,6-diaminopimelate + D-Alanyl-D-alanine <=> ADP + Orthophosphate + UDP-N-acetylmuramoyl-L-alanyl-D-glutamyl-6-carboxy-L-lysyl-D-alanyl-D-alanine (R04617, EC 6.3.2.10). Catalysed by UDP-N-acetylmuramoyl-tripeptide--D-alanyl-D-alanine ligase: Nstercoris_00728, Nstercoris_02165.
- L-Homoserine <=> L-Aspartate 4-semialdehyde. L-Homoserine + NAD+ <=> L-Aspartate 4-semialdehyde + NADH + H+ (R01773, EC 1.1.1.3). Catalysed by homoserine dehydrogenase: Nstercoris_02242.
- L-Homoserine <=> L-Aspartate 4-semialdehyde. L-Homoserine + NADP+ <=> L-Aspartate 4-semialdehyde + NADPH + H+ (R01775, EC 1.1.1.3). Catalysed by homoserine dehydrogenase: Nstercoris_02242.

This pathway is Lysine biosynthesis - Nitrosomonas stercoris.
KEGG pathway nst00300
Class: Metabolism > Amino acid metabolism

## Modules complete in this genome
- Lysine biosynthesis, succinyl-DAP pathway, aspartate => lysine (M00016)
